Cell wall organisation > cell wall proteins > hydroxyproline-rich glycoprotein activities > arabinogalactan-protein activities > Xylogen-type arabinogalactan protein (XYP/XYLP)
Vanilla planifolia, MapMan bin assignment (PLAZA 5.0)

Identifier: 21.4.1.1.4
Parent bin: Cell wall organisation > cell wall proteins > hydroxyproline-rich glycoprotein activities > arabinogalactan-protein activities

Genes assigned to this bin (12):
- HPP92_000974
- HPP92_001006
- HPP92_004062
- HPP92_006122
- HPP92_006671
- HPP92_009602
- HPP92_009603
- HPP92_015632
- HPP92_017556
- HPP92_019315
- HPP92_021161
- HPP92_024366
